Dimethylallyl diphosphate biosynthesis in Pseudomonas floridensis

Class: Isoprenoid biosynthesis. Proteins placed by automatic annotation (unreviewed entries).

Sub-pathway: dimethylallyl diphosphate from (2E)-4-hydroxy-3-methylbutenyl diphosphate
Step 1 of 1: 4-hydroxy-3-methylbut-2-enyl diphosphate reductase (EC 1.17.7.4). Genes: ispH (BZK31_03040, A0A1X0NBF2)
  isopentenyl diphosphate + 2 oxidized [2Fe-2S]-[ferredoxin] + H2O = (2E)-4-hydroxy-3-methylbut-2-enyl diphosphate + 2 reduced [2Fe-2S]-[ferredoxin] + 2 H(+) [RHEA:24488]
  dimethylallyl diphosphate + 2 oxidized [2Fe-2S]-[ferredoxin] + H2O = (2E)-4-hydroxy-3-methylbut-2-enyl diphosphate + 2 reduced [2Fe-2S]-[ferredoxin] + 2 H(+) [RHEA:24825]
